Oxidative phosphorylation - Cronobacter universalis
KEGG pathway cui00190
Organism: Cronobacter universalis (Prokaryotes > Bacteria > Enterobacteria > Cronobacter)
Derived from the reference map by orthology, which does not show that the pathway is active here.
Class: Metabolism > Energy metabolism

Reactions:
- Succinate + Quinone => Fumarate + Hydroquinone. Quinone + Succinate <=> Hydroquinone + Fumarate (R02164, EC 1.3.5.1). Catalysed by succinate dehydrogenase flavoprotein subunit: sdhA (AFK65_06105); succinate dehydrogenase iron-sulfur subunit: sdhB (AFK65_06110); succinate dehydrogenase cytochrome b subunit: sdhC (AFK65_06095); succinate dehydrogenase membrane anchor subunit: sdhD (AFK65_06100); succinate dehydrogenase flavoprotein subunit: AFK65_17295; succinate dehydrogenase iron-sulfur subunit: AFK65_17300; succinate dehydrogenase subunit C: AFK65_17305; succinate dehydrogenase subunit D: AFK65_17310.
- Ubiquinone + NADH + H+ => Ubiquinol + NAD+. Ubiquinone + NADH + H+ + 4 H+ <=> Ubiquinol + NAD+ + 4 H+ (R11945, EC 7.1.1.2). Catalysed by NADH-quinone oxidoreductase subunit A: AFK65_13705; NADH-quinone oxidoreductase subunit B: AFK65_13700; NADH-quinone oxidoreductase subunit E: AFK65_13690; NADH-quinone oxidoreductase subunit F: AFK65_13685; NADH-quinone oxidoreductase subunit G: AFK65_13680; NADH-quinone oxidoreductase subunit H: AFK65_13675; NADH-quinone oxidoreductase subunit I: AFK65_13670; NADH-quinone oxidoreductase subunit J: AFK65_13665; NADH-quinone oxidoreductase subunit K: AFK65_13660; NADH-quinone oxidoreductase subunit L: AFK65_13655; NADH-quinone oxidoreductase subunit M: AFK65_13650; NADH-quinone oxidoreductase subunit N: AFK65_13645; NADH-quinone oxidoreductase subunit C/D: AFK65_13695.

Other genes on the map:
- AFK65_07805: NADH dehydrogenase [K03885; EC 1.6.5.9]
- AFK65_04980: protoheme IX farnesyltransferase [K02257; EC 2.5.1.141]
- AFK65_04985: cytochrome o ubiquinol oxidase subunit IV [K02300]
- AFK65_04990: cytochrome o ubiquinol oxidase subunit III [K02299]
- AFK65_04995: cytochrome o ubiquinol oxidase subunit I [K02298; EC 7.1.1.3]
- AFK65_05000: cytochrome o ubiquinol oxidase subunit II [K02297; EC 7.1.1.3]
- AFK65_04635: cytochrome D ubiquinol oxidase subunit I [K00425; EC 7.1.1.7]
- AFK65_06135: cytochrome d terminal oxidase subunit 1 [K00425; EC 7.1.1.7]
- AFK65_09260: cytochrome D ubiquinol oxidase subunit I [K00425; EC 7.1.1.7]
- AFK65_04630: cytochrome D oxidase subunit II [K00426; EC 7.1.1.7]
- AFK65_06140: cytochrome d ubiquinol oxidase subunit 2 [K00426; EC 7.1.1.7]
- AFK65_09255: ubiquinol oxidase subunit II [K00426; EC 7.1.1.7]
- AFK65_19830: ATP F0F1 synthase subunit alpha [K02111; EC 7.1.2.2, 7.2.2.1]
- AFK65_19840: ATP synthase F0F1 subunit beta [K02112; EC 7.1.2.2, 7.2.2.1]
- AFK65_19835: ATP F0F1 synthase subunit gamma [K02115]
- AFK65_19825: ATP F0F1 synthase subunit delta [K02113]
- atpC (AFK65_19845): ATP synthase F0F1 subunit epsilon [K02114]
- AFK65_19810: ATP synthase F0F1 subunit A [K02108]
- AFK65_19820: ATP F0F1 synthase subunit B [K02109]
- AFK65_19815: ATP F0F1 synthase subunit C [K02110]
- AFK65_16960: inorganic pyrophosphatase [K01507; EC 3.6.1.1]
- AFK65_14530: polyphosphate kinase [K00937; EC 2.7.4.1]

Compounds on the reference map, across all species:
H2O; ATP; NAD+; NADH; Oxygen; ADP; Orthophosphate; Diphosphate; Succinate; H+; Fumarate; Triphosphate

Modules complete in this genome:
- Fumarate reductase, prokaryotes (M00150)
- NADH:quinone oxidoreductase, prokaryotes (M00144)
- Succinate dehydrogenase, prokaryotes (M00149)
- Cytochrome o ubiquinol oxidase (M00417)
- F-type ATPase, prokaryotes and chloroplasts (M00157)
